Teichoic acid biosynthesis - Maioricimonas rarisocia
KEGG pathway mri00552
Organism: Maioricimonas rarisocia (Prokaryotes > Bacteria > Planctomycetota > Maioricimonas)
Derived from the reference map by orthology, which does not show that the pathway is active here.
Class: Metabolism > Glycan biosynthesis and metabolism

Teichoic acids (TAs) are a class of cell surface glycopolymers found in the cell wall of Gram-positive bacteria. They are anionic polymers consisting of glycerol phosphate (GroP) or ribitol phosphate (RboP) repeat units linked by phosphodiester bonds. There are two types of teichoic acids: wall teichoic acid (WTA), which is attached to peptidoglycan by a disaccharide linkage unit, and lipoteichoic acid (LTA), which is attached to the plasma membrane by the Glc-DAG anchor. The repat units of both WTA and LTA may further be modified by glycosyl residues and/or D-alanine esters, generating structural variations.

Reactions
di-trans,poly-cis-Undecaprenyl diphosphate => di-trans,poly-cis-Undecaprenyl phosphate. di-trans,poly-cis-Undecaprenyl diphosphate + H2O <=> di-trans,poly-cis-Undecaprenyl phosphate + Orthophosphate (R05627, EC 3.6.1.27). Catalysed by undecaprenyl-diphosphatase: uppP (Mal4_13360).
UDP-N-acetyl-D-glucosamine + di-trans,poly-cis-Undecaprenyl phosphate => N-Acetyl-alpha-D-glucosaminyl-diphospho-ditrans,octacis-undecaprenol. UDP-N-acetyl-D-glucosamine + di-trans,poly-cis-Undecaprenyl phosphate <=> N-Acetyl-alpha-D-glucosaminyl-diphospho-ditrans,octacis-undecaprenol + UMP (R12859, EC 2.7.8.33). Catalysed by UDP-GlcNAc:undecaprenyl-phosphate/decaprenyl-phosphate GlcNAc-1-phosphate transferase: Mal4_37830, Mal4_44350.

Compounds on the reference map, across all species
UDP-N-acetyl-alpha-D-glucosamine; Choline; D-Alanine; CDP-choline; Phosphatidylglycerol; CDP-glycerol; Choline phosphate; 1,2-Diacyl-sn-glycerol; CDP-ribitol; di-trans,poly-cis-Undecaprenyl diphosphate; UDP-2-acetamido-4-dehydro-2,6-dideoxyglucose; di-trans,poly-cis-Undecaprenyl phosphate; N-Acetyl-beta-D-mannosaminyl-(1->4)-N-acetyl-alpha-D-glucosaminyl-diphospho-ditrans,octacis-undecaprenol; UDP-D-glucose; UDP-D-galactose; UDP-N-acetyl-D-glucosamine; UDP-N-acetyl-D-galactosamine; UDP-N-acetyl-D-mannosamine; beta-GlcNAc-P-undecaprenol; N-Acetyl-alpha-D-glucosaminyl-diphospho-ditrans,octacis-undecaprenol; 4-O-[(2R)-1-Glycerophospho]-N-acetyl-beta-D-mannosaminyl-(1->4)-N-acetyl-alpha-D-glucosaminyl-diphospho-ditrans,octacis-undecaprenol; PolyGroP-WTA; alpha-Glycosylated WTA; Und-PP-GlcNAc-ManNAc-GroP-RboP; PolyRboP-WTA; beta-Glycosylated WTA; (Ala)1 (Glc)1 (GlcNAc)1 (Gro)1 (ManNAc)1 (Rib-ol)2 (*)1 (P)3 (PP-Und)1; (GlcNAc)1 (Gro)2 (ManNAc)1 (P)2 (PP-Und)1; (GlcNAc)1 (Gro)2 (ManNAc)1 (Rib-ol)1 (*)1 (P)3 (PP-Und)1; alpha-O-GlcNAcylated WTA; (Ala)1 (GlcNAc)2 (Gro)2 (ManNAc)1 (Rib-ol)1 (*)1 (P)3 (PP-Und)1; beta-O-GlcNAcylated WTA; (Ala)1 (GlcNAc)2 (Gro)2 (ManNAc)1 (Rib-ol)1 (*)1 (P)3 (PP-Und)1; (GlcNAc)2 (Gro)2 (ManNAc)1 (Rib-ol)1 (*)1 (P)3 (PP-Und)1; (Ala)1 (GlcNAc)2 (Gro)2 (ManNAc)1 (Rib-ol)1 (*)1 (P)3 (PP-Und)1; (Ala)1 (Glc)1 (GlcNAc)1 (Gro)2 (ManNAc)1 (*)1 (P)2 (PP-Und)1; beta-Glc-DAG; Glc2-DAG; GroP-Glc2DAG; Polyglycerolphosphate lipoteichoic acid; (DAG)1 (Glc)2 (GlcNAc)1 (Gro)2 (*)1 (P)2; (Ala)1 (DAG)1 (Glc)2 (GlcNAc)1 (Gro)2 (*)1 (P)2; alpha-Glc-DAG; GalGlc-DAG; GroP-Gal-Glc-DAG; Polyglycerolphosphate lipoteichoic acid; Und-P-Gal; (DAG)1 (Gal)2 (Glc)1 (Gro)2 (*)1 (P)2; (Ala)1 (DAG)1 (Gal)2 (Glc)1 (Gro)2 (*)1 (P)2; UDP-AATGal; (FucNAc4N)1 (PP-Und)1; (FucNAc4N)1 (Glc)1 (PP-Und)1; (FucNAc4N)1 (Glc)1 (Rib-ol)1 (P)1 (PP-Und)1; (FucNAc4N)1 (GalNAc)1 (Glc)1 (Rib-ol)1 (P)1 (PP-Und)1; (FucNAc4N)1 (GalNAc)2 (Glc)1 (Rib-ol)1 (P)1 (PP-Und)1; (Cho)1 (FucNAc4N)1 (GalNAc)2 (Glc)1 (Rib-ol)1 (P)2 (PP-Und)1; (Cho)2 (FucNAc4N)1 (GalNAc)2 (Glc)1 (Rib-ol)1 (P)3 (PP-Und)1; (Cho)4 (FucNAc4N)2 (GalNAc)4 (Glc)2 (Rib-ol)2 (*)1 (P)6 (PP-Und)1; (Cho)4 (DAG)1 (FucNAc4N)2 (GalNAc)4 (Glc)3 (Rib-ol)2 (*)1 (P)6

Related pathways
Glycerolipid metabolism; Terpenoid backbone biosynthesis
